Organism: Lotus japonicus
Source: MapMan bin assignment (MapMan store resource 543)

MRNA enzyme (3):
lotjagi3g1v0215700, lotjagi1g1v0728900, lotjagi1g1v0572100

MRNA cap methyltransferase (3):
lotjagi1g1v0283100 lotjagi1g1v0339600 lotjagi3g1v0095400

MapMan bin: RNA processing > RNA modification > RNA 5'-end processing > RNA 5'-end capping
Identifier: 16.2.1.1
Parent bin: RNA processing > RNA modification > RNA 5'-end processing
Child terms with annotated genes: RNA processing > RNA modification > RNA 5'-end processing > RNA 5'-end capping > mRNA capping enzyme (3); RNA processing > RNA modification > RNA 5'-end processing > RNA 5'-end capping > mRNA cap methyltransferase (3)
